# One carbon pool by folate - Celeribacter marinus
KEGG pathway cmar00670
Organism: Celeribacter marinus (Prokaryotes > Bacteria > Alphaproteobacteria > Celeribacter)
The steps and any description are KEGG's general ones. This genome's genes are matched to them by orthology.
Class: Metabolism > Metabolism of cofactors and vitamins

Betaine biosynthesis, choline => betaine (module M00555, complete in this genome)
1. Choline => Betaine aldehyde. Choline + Acceptor <=> Betaine aldehyde + Reduced acceptor (R01025, EC 1.1.99.1). Catalysed by choline dehydrogenase: IMCC12053_329.
2. Betaine aldehyde => Betaine. Betaine aldehyde + NAD+ + H2O <=> Betaine + NADH + 2 H+ (R02565, EC 1.2.1.8). Catalysed by betaine-aldehyde dehydrogenase: IMCC12053_328. Alternatively: Betaine aldehyde + NADP+ + H2O <=> Betaine + NADPH + 2 H+ (R02566, EC 1.2.1.8). Catalysed by betaine-aldehyde dehydrogenase: IMCC12053_328.

C1-unit interconversion, prokaryotes (module M00140, partly present)
1. Tetrahydrofolate <=> 5,10-Methylenetetrahydrofolate. 5,10-Methylenetetrahydrofolate + Glycine + H2O <=> Tetrahydrofolate + L-Serine (R00945, EC 2.1.2.1). Catalysed by glycine hydroxymethyltransferase: IMCC12053_2797.
2. 5,10-Methylenetetrahydrofolate <=> 5,10-Methenyltetrahydrofolate. 5,10-Methylenetetrahydrofolate + NADP+ <=> 5,10-Methenyltetrahydrofolate + NADPH (R01220, EC 1.5.1.5). Catalysed by methylenetetrahydrofolate dehydrogenase (NADP+) / methenyltetrahydrofolate cyclohydrolase: IMCC12053_2705.
3. 5,10-Methenyltetrahydrofolate <=> 10-Formyltetrahydrofolate. 5,10-Methenyltetrahydrofolate + H2O <=> 10-Formyltetrahydrofolate + H+ (R01655, EC 3.5.4.9). Catalysed by methylenetetrahydrofolate dehydrogenase (NADP+) / methenyltetrahydrofolate cyclohydrolase: IMCC12053_2705.
4. 10-Formyltetrahydrofolate <=> Tetrahydrofolate. Reaction R00943. No gene is listed for this step.

Methionine degradation (module M00035, partly present)
1. L-Methionine => S-Adenosyl-L-methionine. Orthophosphate + Diphosphate + S-Adenosyl-L-methionine <=> ATP + L-Methionine + H2O (R00177, EC 2.5.1.6). Catalysed by S-adenosylmethionine synthetase: IMCC12053_1411.
2. S-Adenosyl-L-methionine => S-Adenosyl-L-homocysteine. Reaction R04858. No gene is listed for this step.
3. S-Adenosyl-L-homocysteine => L-Homocysteine. S-Adenosyl-L-homocysteine + H2O <=> Adenosine + L-Homocysteine (R00192, EC 3.13.2.1). Catalysed by adenosylhomocysteinase: IMCC12053_1739.
4. L-Serine + L-Homocysteine => L-Cystathionine. Reaction R01290. No gene is listed for this step.

Further reactions
- 5-Methyltetrahydrofolate <=> Tetrahydrofolate. 5-Methyltetrahydrofolate + L-Homocysteine <=> Tetrahydrofolate + L-Methionine (R00946, EC 2.1.1.13). Catalysed by 5-methyltetrahydrofolate--homocysteine methyltransferase: IMCC12053_2076, IMCC12053_428.
- Tetrahydrofolate <=> 5,10-Methylenetetrahydrofolate. [Protein]-S8-aminomethyldihydrolipoyllysine + Tetrahydrofolate <=> Dihydrolipoylprotein + 5,10-Methylenetetrahydrofolate + Ammonia (R04125, EC 2.1.2.10). Catalysed by glycine cleavage system T protein (aminomethyltransferase): IMCC12053_2854.
- 5,10-Methylenetetrahydrofolate <=> Dihydrofolate. dUMP + 5,10-Methylenetetrahydrofolate <=> Dihydrofolate + dTMP (R02101, EC 2.1.1.45). Catalysed by thymidylate synthase: IMCC12053_2534.
- Dihydrofolate <=> Tetrahydrofolate. Tetrahydrofolate + NAD+ <=> Dihydrofolate + NADH + H+ (R00936, EC 1.5.1.3). Catalysed by dihydrofolate reductase: IMCC12053_2533.
- Dihydrofolate <=> Tetrahydrofolate. Tetrahydrofolate + NADP+ <=> Dihydrofolate + NADPH + H+ (R00939, EC 1.5.1.3). Catalysed by dihydrofolate reductase: IMCC12053_2533.
- 5,10-Methylenetetrahydrofolate => 5-Methyltetrahydrofolate. 5-Methyltetrahydrofolate + NAD+ <=> 5,10-Methylenetetrahydrofolate + NADH + H+ (R07168, EC 1.5.1.54). Catalysed by methylenetetrahydrofolate reductase (NADH): IMCC12053_2554.
- 5,10-Methenyltetrahydrofolate => Folinic acid. Folinic acid <=> 5,10-Methenyltetrahydrofolate + H2O (R02300, EC 2.1.2.10). Catalysed by glycine cleavage system T protein (aminomethyltransferase): IMCC12053_2854.
- Folinic acid => 5,10-Methenyltetrahydrofolate. ATP + Folinic acid + H+ <=> ADP + Orthophosphate + 5,10-Methenyltetrahydrofolate (R02301, EC 6.3.3.2). Catalysed by 5-formyltetrahydrofolate cyclo-ligase: IMCC12053_967.
- 5,10-Methenyltetrahydrofolate => Tetrahydrofolate. 5'-Phosphoribosylglycinamide + 5,10-Methenyltetrahydrofolate + H2O <=> 5'-Phosphoribosyl-N-formylglycinamide + Tetrahydrofolate (R04326, EC 2.1.2.2). Catalysed by phosphoribosylglycinamide formyltransferase 1: IMCC12053_365.
- 10-Formyltetrahydrofolate => Tetrahydrofolate. 10-Formyltetrahydrofolate + H2O <=> Formate + Tetrahydrofolate (R00944, EC 3.5.1.10). Catalysed by formyltetrahydrofolate deformylase: IMCC12053_2490.
- 10-Formyltetrahydrofolate <=> Tetrahydrofolate. 10-Formyltetrahydrofolate + 5'-Phosphoribosylglycinamide <=> Tetrahydrofolate + 5'-Phosphoribosyl-N-formylglycinamide (R04325, EC 2.1.2.2). Catalysed by phosphoribosylglycinamide formyltransferase 1: IMCC12053_365.
- 10-Formyltetrahydrofolate <=> Tetrahydrofolate. 10-Formyltetrahydrofolate + 1-(5'-Phosphoribosyl)-5-amino-4-imidazolecarboxamide <=> Tetrahydrofolate + 1-(5'-Phosphoribosyl)-5-formamido-4-imidazolecarboxamide (R04560, EC 2.1.2.3). Catalysed by phosphoribosylaminoimidazolecarboxamide formyltransferase / IMP cyclohydrolase: IMCC12053_1956.
- Folate => Tetrahydrofolate. Tetrahydrofolate + 2 NAD+ <=> Folate + 2 NADH + 2 H+ (R00937, EC 1.5.1.3). Catalysed by dihydrofolate reductase: IMCC12053_2533.
- Folate => Tetrahydrofolate. Tetrahydrofolate + 2 NADP+ <=> Folate + 2 NADPH + 2 H+ (R00940, EC 1.5.1.3). Catalysed by dihydrofolate reductase: IMCC12053_2533.
- Folate <=> Dihydrofolate. Dihydrofolate + NAD+ <=> Folate + NADH + H+ (R02235, EC 1.5.1.3). Catalysed by dihydrofolate reductase: IMCC12053_2533.
- Folate <=> Dihydrofolate. Dihydrofolate + NADP+ <=> Folate + NADPH + H+ (R02236, EC 1.5.1.3). Catalysed by dihydrofolate reductase: IMCC12053_2533.

Other genes on the map
- IMCC12053_2852: glycine dehydrogenase [decarboxylating] (glycine cleavage system P protein) [K00281; EC 1.4.4.2]
- IMCC12053_1994: dihydrolipoamide dehydrogenase of pyruvate dehydrogenase complex [K00382; EC 1.8.1.4]
- IMCC12053_3028: dihydrolipoamide dehydrogenase of 2-oxoglutarate dehydrogenase [K00382; EC 1.8.1.4]
- IMCC12053_707: dihydrolipoamide dehydrogenase [K00382; EC 1.8.1.4]
- IMCC12053_2853: glycine cleavage system H protein [K02437]

Modules complete in this genome
- Betaine biosynthesis, choline => betaine (M00555)
- Glycine cleavage system (M00621)
